Organism: Myroides guanonis. Proteins placed by automatic annotation (unreviewed entries).

Member: tRNA-guanosine(34) preQ1 transglycosylase (EC 2.4.2.29). Genes: tgt (SAMN04487893_10694, A0A1I3QSM7)
  7-aminomethyl-7-carbaguanine + guanosine(34) in tRNA = 7-aminomethyl-7-carbaguanosine(34) in tRNA + guanine [RHEA:24104]
Member: S-adenosylmethionine:tRNA ribosyltransferase-isomerase (EC 2.4.99.17). Genes: queA (SAMN04487893_11176, A0A1I3SU39)
  7-aminomethyl-7-carbaguanosine(34) in tRNA + S-adenosyl-L-methionine = epoxyqueuosine(34) in tRNA + adenine + L-methionine + 2 H(+) [RHEA:32155]

Pathway: tRNA-queuosine biosynthesis (trna modification) in Myroides guanonis.
